One subsystem of Gut microbiome atlas model msp_1242, a genome-scale metabolic model of Muribaculaceae bacterium sp3 (metagenomic species pangenome msp_1242): 7 reactions.
The model file names no subsystems; reactions are grouped by the subsystem or pathway that their identifiers have in BiGG, VMH, KEGG or MetaCyc, so a group may be only a fragment of its pathway.

reaction | equation | compartment | EC | gene rule | PMID
D-Mannose 6-phosphate 1,6-phosphomutase | D-mannose-6-phosphate ⇌ D-Mannose1-phosphate | cytosol | 5.4.2.8 | - | -
GTP:alpha-D-mannose-1-phosphate guanylyltransferase | GTP + D-Mannose1-phosphate ⇌ PPi + GDP-mannose | cytosol | 2.7.7.13 | - | -
GDPmannose 4,6-hydro-lyase | GDP-mannose → H2O + GDP-4-dehydro-D-rhamnose | cytosol | 4.2.1.47 | - | -
GDP-L-fucose:NADP+ 4-oxidoreductase (3,5-epimerizing) | NADPH + H+ + GDP-4-dehydro-D-rhamnose → NADP + GDP-L-fucose | cytosol | 1.1.1.271 | - | -
D-sorbitol-6-phosphate:NAD 2-oxidoreductase | NAD + Sorbitol 6-phosphate ⇌ NADH + H+ + D-fructose-6-phosphate | cytosol | 1.1.1.140 | - | -
Protein-N(pai)-phosphohistidine:sugar N(pai)-phosphotransferase | H+ + D-Fructose + Protein N-pros-phosphohistidine → D-fructose-1-phosphate + Protein histidine | cytosol | 2.7.1.69 | - | -
D-Fructose 1-phosphate D-glyceraldehyde-3-phosphate-lyase | D-fructose-1-phosphate → Glycerone-phosphate + D-Glyceraldehyde | cytosol | 4.1.2.13 | - | -

Subsystem: Fructose and mannose metabolism